Organism: Solanum lycopersicum
Source: MapMan bin assignment (MapMan store resource 539)

Genes assigned to this bin (6):
- Solyc02g021480
- LOC101246165 (uncharacterized LOC101246165)
- Solyc00g500373
- Solyc02g021490
- LOC101252438 (uncharacterized LOC101252438)
- Solyc10g047820

MapMan bin: Solute transport > channels > CorA family > metal cation transporter (CorA)
Identifier: 24.3.3.2
Parent bin: Solute transport > channels > CorA family
